sporopollenin precursors biosynthesis

Organism: Zea mays
Source: CornCyc table of 20230103 (computationally predicted pathway/genome database)

Steps:
1. lauroyl-CoA + H2O => H+ + laurate + coenzyme A (EC 3.1.2.2; RXN-9627)
   no enzyme is linked to this step in the database
2. laurate + NADPH + dioxygen + H+ => 7-hydroxylaurate + NADP+ + H2O (EC 1.14.13.206; RXN-12186)
   enzyme: laurate 7-monooxygenase, encoded by Zm00001eb020100
3. coenzyme A + 7-hydroxylaurate + ATP => 7-hydroxylauroyl-CoA + diphosphate + AMP (EC 6.2.1.3; RXN-12184)
   enzyme: long-chain-fatty-acid--CoA ligase, encoded by Zm00001eb396330, Zm00001eb014500
4. 7-hydroxylauroyl-CoA + 3 malonyl-CoA + 2 H+ => 2-(8-hydroxy-2-oxotridecyl)-6-oxopyran-4-olate + 3 CO2 + 4 coenzyme A (RXN-16407)
   enzyme: enzyme, encoded by Zm00001eb305800
5. 2-(8-hydroxy-2-oxotridecyl)-6-oxopyran-4-olate + NADPH + H+ => 2-(2,8-dihydroxytridecyl)-6-oxopyran-4-olate + NADP+ (EC 1.1.1; RXN-16406)
   enzyme: enzyme, encoded by Zm00001eb317040
6. 7-hydroxylauroyl-CoA + 2 NADPH + 2 H+ => dodecane-1,7-diol + coenzyme A + 2 NADP+ (EC 1.2.1.84; RXN-16408)
   no enzyme is linked to this step in the database
   follows step 3
7. stearoyl-CoA + H2O => H+ + stearate + coenzyme A (EC 3.1.2.2; RXN-9624)
   no enzyme is linked to this step in the database
8. stearate + dioxygen + a reduced [NADPH-hemoprotein reductase] => 18-hydroxystearate + an oxidized [NADPH-hemoprotein reductase] + H2O (EC 1.14.14.80; RXN-16399)
   enzyme: long-chain fatty acid omega-monooxygenase, encoded by Zm00001eb406670, Zm00001eb406600, Zm00001eb367160, Zm00001eb366970, Zm00001eb289010, Zm00001eb249960, Zm00001eb196960, Zm00001eb164090, Zm00001eb157600, Zm00001eb147560, Zm00001eb074170, Zm00001eb009080, Zm00001eb003300
9. 18-hydroxystearate + coenzyme A + ATP => 18-hydroxystearoyl-CoA + diphosphate + AMP (EC 6.2.1.3; RXN-16401)
   enzyme: long-chain-fatty-acid--CoA ligase, encoded by Zm00001eb434030, Zm00001eb417150, Zm00001eb407800, Zm00001eb404990, Zm00001eb393760, Zm00001eb376490, Zm00001eb201940, Zm00001eb200870, Zm00001eb196590, Zm00001eb195860, Zm00001eb158030, Zm00001eb156790, Zm00001eb156650, Zm00001eb153400, Zm00001eb152410, Zm00001eb119050, Zm00001eb093590, Zm00001eb083110
10. 18-hydroxystearoyl-CoA + 2 NADPH + 2 H+ => 1,18-octadecane-diol + coenzyme A + 2 NADP+ (EC 1.2.1.84; RXN-16405)
   enzyme: alcohol-forming fatty acyl-CoA reductase (NADPH), encoded by Zm00001eb402470, Zm00001eb308150, Zm00001eb201250, Zm00001eb176110, Zm00001eb039580, Zm00001eb039570
11. oleoyl-CoA + H2O => H+ + oleate + coenzyme A (EC 3.1.2.2; RXN-9666)
   no enzyme is linked to this step in the database
12. oleate + dioxygen + a reduced [NADPH-hemoprotein reductase] => 18-hydroxyoleate + an oxidized [NADPH-hemoprotein reductase] + H2O (EC 1.14.14.80; RXN-16400)
   enzyme: oleate 18-hydroxylase, encoded by Zm00001eb005300
   enzyme: long-chain fatty acid omega-monooxygenase, encoded by Zm00001eb406670, Zm00001eb406600, Zm00001eb367160, Zm00001eb366970, Zm00001eb289010, Zm00001eb249960, Zm00001eb196960, Zm00001eb164090, Zm00001eb157600, Zm00001eb147560, Zm00001eb074170, Zm00001eb009080, Zm00001eb003300
13. 18-hydroxyoleate + coenzyme A + ATP => 18-hydroxyoleoyl-CoA + diphosphate + AMP (EC 6.2.1.3; RXN-16402)
   enzyme: long-chain-fatty-acid--CoA ligase, encoded by Zm00001eb434030, Zm00001eb417150, Zm00001eb407800, Zm00001eb404990, Zm00001eb393760, Zm00001eb376490, Zm00001eb201940, Zm00001eb200870, Zm00001eb196590, Zm00001eb195860, Zm00001eb158030, Zm00001eb156790, Zm00001eb156650, Zm00001eb153400, Zm00001eb152410, Zm00001eb119050, Zm00001eb093590, Zm00001eb083110
14. 18-hydroxyoleoyl-CoA + 2 NADPH + 2 H+ => (9Z)-octadec-9-ene-1,18-diol + coenzyme A + 2 NADP+ (EC 1.2.1.84; RXN-16404)
   enzyme: alcohol-forming fatty acyl-CoA reductase (NADPH), encoded by Zm00001eb402470, Zm00001eb308150, Zm00001eb201250, Zm00001eb176110, Zm00001eb039580, Zm00001eb039570
15. palmitoyl-CoA + H2O => H+ + palmitate + coenzyme A (EC 3.1.2.2; PALMITOYL-COA-HYDROLASE-RXN)
   enzyme: palmitoyl-CoA thioesterase, encoded by Zm00001eb102850, Zm00001eb145490, Zm00001eb429310
16. palmitate + dioxygen + a reduced [NADPH-hemoprotein reductase] => 16-hydroxypalmitate + an oxidized [NADPH-hemoprotein reductase] + H2O (EC 1.14.14.80; RXN-16398)
   enzyme: palmitate ω-hydroxylase, encoded by Zm00001eb005300
   enzyme: long-chain fatty acid omega-monooxygenase, encoded by Zm00001eb406670, Zm00001eb406600, Zm00001eb367160, Zm00001eb366970, Zm00001eb289010, Zm00001eb249960, Zm00001eb196960, Zm00001eb164090, Zm00001eb157600, Zm00001eb147560, Zm00001eb074170, Zm00001eb009080, Zm00001eb003300
17. 16-hydroxypalmitate + coenzyme A + ATP => 16-hydroxypalmitoyl-CoA + diphosphate + AMP (EC 6.2.1.3; RXN-16389)
   enzyme: long-chain-fatty-acid--CoA ligase, encoded by Zm00001eb434030, Zm00001eb417150, Zm00001eb407800, Zm00001eb404990, Zm00001eb393760, Zm00001eb376490, Zm00001eb201940, Zm00001eb200870, Zm00001eb196590, Zm00001eb195860, Zm00001eb158030, Zm00001eb156790, Zm00001eb156650, Zm00001eb153400, Zm00001eb152410, Zm00001eb119050, Zm00001eb093590, Zm00001eb083110
18. 16-hydroxypalmitoyl-CoA + 2 NADPH + 2 H+ => 1,16-hexadecane-diol + coenzyme A + 2 NADP+ (EC 1.2.1.84; RXN-16403)
   enzyme: alcohol-forming fatty acyl-CoA reductase (NADPH), encoded by Zm00001eb402470, Zm00001eb308150, Zm00001eb201250, Zm00001eb176110, Zm00001eb039580, Zm00001eb039570

Genes (46): Zm00001eb020100, Zm00001eb396330, Zm00001eb014500, Zm00001eb305800, Zm00001eb317040, Zm00001eb406670, Zm00001eb406600, Zm00001eb367160, Zm00001eb366970, Zm00001eb289010, Zm00001eb249960, Zm00001eb196960, Zm00001eb164090, Zm00001eb157600, Zm00001eb147560, Zm00001eb074170, Zm00001eb009080, Zm00001eb003300, Zm00001eb434030, Zm00001eb417150, Zm00001eb407800, Zm00001eb404990, Zm00001eb393760, Zm00001eb376490, Zm00001eb201940, Zm00001eb200870, Zm00001eb196590, Zm00001eb195860, Zm00001eb158030, Zm00001eb156790, Zm00001eb156650, Zm00001eb153400, Zm00001eb152410, Zm00001eb119050, Zm00001eb093590, Zm00001eb083110, Zm00001eb402470, Zm00001eb308150, Zm00001eb201250, Zm00001eb176110, Zm00001eb039580, Zm00001eb039570, Zm00001eb005300, Zm00001eb102850, Zm00001eb145490, Zm00001eb429310

Identifier: PWY-6733
Synonyms: sporopollenin monomer biosynthesis
Pathway class: Metabolic Clusters; Plant Cell Structures
Evidence in the reference record: experimental
References: PMID 21193572

Summary (from the reference record of this pathway):
Sporopollenin is a complex polymer that constitutes the outer (exine) layer of spores and pollen wall. The sporopollenin polymer confers on the exine physical strength, chemical inertness and elasticity. The chemical composition of sporopollenin remains poorly characterized due to its extreme resistance to chemical and biological degradations. However limited data indicates the presence of aliphatic polyhydroxy compounds and phenolic hydroxyl groups [PMID 14713155]. Several genes and their encoded enzymes involved in sporopollenin biosynthesis have been identified in the recent years [PMID 21193572, 19700560, 21193570, 17496121, 19218397]. The genetic and biochemical data further suggest that sporopollenin components include hydroxylated fatty acids and their derived tetraketide α-pyrones. The sporopollenin components are presumably coupled with ester and ether linkages. Nonetheless, the exact chemical nature of the sporopollenin polymer and its components still remains to be elucidated. For example, although in vitro enzyme characterization supports the presence of tetraketide α-pyrones but their occurrence in Arabidopsis has not been reported. CYP704B1, CYP703A2, ACOS5, PKSA, PKSB, TKPR1 and TKPR2 are tightly co-expressed.
